Gnl3
Organism: Mus musculus (translated from human by orthology)
Identifier: Q8CI11
Protein name: Guanine nucleotide-binding protein-like 3

Regulation collected from pathway and interaction resources:
Signalling regulators without a cited paper, each acts on Gnl3: Atm [SPIKE]
Myc (Myc proto-oncogene protein) induces transcription of Gnl3 [ARACNe-GTEx, DoRothEA-A, ENCODE-proximal, HTRI, HTRIdb, RegNetwork, TFactS, TRED, DoRothEA confidence A; PMID 12747840]
Transcription factors without a cited paper, each regulates transcription of Gnl3: E2f1 [PAZAR, RegNetwork, TRED, DoRothEA confidence A]
Binding partners, no direction known: Ago2 [HINT, IntAct; PMID 17932509, 24550003]; Ascc2 [HPRD, SPIKE; PMID 16169070]; Cep19 [HuRI, IntAct; PMID 32296183]; Nr3c2 [KEGG]; Ppp2r5a [HPRD, Lit-BM-17, SPIKE; PMID 16097049, 17145710]